# Protein biosynthesis > organelle machinery > mitochondrial ribosome > large ribosomal subunit proteome > component mtRPL36

Organism: Actinidia chinensis
Source: MapMan bin assignment (PLAZA 5.0)

Genes assigned to this bin (1):
- Actinidia40477

Identifier: 17.7.1.1.29
Parent bin: Protein biosynthesis > organelle machinery > mitochondrial ribosome > large ribosomal subunit proteome
